MapMan bin: RNA processing > RNA modification > mRNA methylation > adenosine N6-methylation > adenosine N6-methyltransferase complex > regulatory component FIP37
Species: Beta vulgaris subsp. vulgaris
Database: MapMan bin assignment (MapMan store resource 534)
Identifier: 16.2.5.1.1.3
Parent bin: RNA processing > RNA modification > mRNA methylation > adenosine N6-methylation > adenosine N6-methyltransferase complex

Genes assigned to this bin (1):
- bv5_117690_arcy
